Thiamine diphosphate biosynthesis in Rhodovarius crocodyli

Class: Cofactor biosynthesis. Proteins placed by automatic annotation (unreviewed entries).

Sub-pathway: thiamine phosphate from 4-amino-2-methyl-5-diphosphomethylpyrimidine and 4-methyl-5-(2-phosphoethyl)-thiazole
Step 1 of 1: thiamine phosphate synthase (EC 2.5.1.3). Genes: thiE (EOD42_22815, A0A437M1E0)
  4-methyl-5-(2-phosphooxyethyl)-thiazole + 4-amino-2-methyl-5-(diphosphooxymethyl)pyrimidine + H(+) = thiamine phosphate + diphosphate [RHEA:22328]
  2-[(2R,5Z)-2-carboxy-4-methylthiazol-5(2H)-ylidene]ethyl phosphate + 4-amino-2-methyl-5-(diphosphooxymethyl)pyrimidine + 2 H(+) = thiamine phosphate + CO2 + diphosphate [RHEA:47844]
  2-(2-carboxy-4-methylthiazol-5-yl)ethyl phosphate + 4-amino-2-methyl-5-(diphosphooxymethyl)pyrimidine + 2 H(+) = thiamine phosphate + CO2 + diphosphate [RHEA:47848]

Sub-pathway: thiamine diphosphate from thiamine phosphate
Step 1 of 1: thiamine-phosphate kinase (EC 2.7.4.16). Genes: thiL (EOD42_21745, A0A437M1V7)
  thiamine phosphate + ATP = thiamine diphosphate + ADP [RHEA:15913]

Not placed at a step:
Member: phosphomethylpyrimidine synthase (EC 4.1.99.17). Genes: thiC (EOD42_05085, A0A437MPA0)
  5-amino-1-(5-phospho-beta-D-ribosyl)imidazole + S-adenosyl-L-methionine = 4-amino-2-methyl-5-(phosphooxymethyl)pyrimidine + CO + 5'-deoxyadenosine + formate + L-methionine + 3 H(+) [RHEA:24840]
Member: thiazole synthase (EC 2.8.1.10). Genes: thiG (EOD42_18150, A0A437M366)
  [ThiS sulfur-carrier protein]-C-terminal-Gly-aminoethanethioate + 2-iminoacetate + 1-deoxy-D-xylulose 5-phosphate = [ThiS sulfur-carrier protein]-C-terminal Gly-Gly + 2-[(2R,5Z)-2-carboxy-4-methylthiazol-5(2H)-ylidene]ethyl phosphate + 2 H2O + H(+) [RHEA:26297]
Other members. Genes: thiD (EOD42_01230, A0A437MMA0)
